Lipid metabolism > sphingolipid biosynthesis > sphingobase hydroxylase (SBH)
Petunia axillaris, MapMan bin assignment (PLAZA 5.0)

Identifier: 5.4.4
Parent bin: Lipid metabolism > sphingolipid biosynthesis

Genes assigned to this bin (3):
- Peaxi162Scf00226g00321
- Peaxi162Scf00541g00526
- Peaxi162Scf00026g03212
